A KEGG organism pathway
Organism: Phreatobacter stygius (Prokaryotes > Bacteria > Alphaproteobacteria > Phreatobacter)
Genes are placed on KEGG's reference pathway by orthology. The organism may not use every step.

## Reactions
- Chloroacetaldehyde => Chloroacetic acid. Chloroacetaldehyde + NAD+ + H2O <=> Chloroacetic acid + NADH + H+ (R05286, EC 1.2.1.3). Catalysed by aldehyde dehydrogenase (NAD+): E8M01_03920, E8M01_20145, E8M01_24230, E8M01_32790.
- Chloroacetic acid => Glycolate. Chloroacetic acid + H2O <=> Glycolate + Hydrochloric acid (R05287, EC 3.8.1.2, 3.8.1.3). Catalysed by 2-haloacid dehalogenase: E8M01_06955, E8M01_08995, E8M01_21135, E8M01_24300; haloacetate dehalogenase: E8M01_04505, E8M01_14735, E8M01_15205, E8M01_16940.
- trans-3-Chloro-2-propene-1-ol => trans-3-Chloroallyl aldehyde. trans-3-Chloro-2-propene-1-ol + NAD+ <=> trans-3-Chloroallyl aldehyde + NADH + H+ (R05233, EC 1.1.1.1). Catalysed by S-(hydroxymethyl)glutathione dehydrogenase / alcohol dehydrogenase: E8M01_10875; alcohol dehydrogenase, propanol-preferring: E8M01_05695.
- trans-3-Chloroallyl aldehyde => trans-3-Chloroacrylic acid. trans-3-Chloroallyl aldehyde + H2O <=> trans-3-Chloroacrylic acid + 2 H+ (R05237, EC 1.2.1.3). Catalysed by aldehyde dehydrogenase (NAD+): E8M01_03920, E8M01_20145, E8M01_24230, E8M01_32790.
- cis-3-Chloro-2-propene-1-ol => cis-3-Chloroallyl aldehyde. cis-3-Chloro-2-propene-1-ol + NAD+ <=> cis-3-Chloroallyl aldehyde + NADH + H+ (R05234, EC 1.1.1.1). Catalysed by S-(hydroxymethyl)glutathione dehydrogenase / alcohol dehydrogenase: E8M01_10875; alcohol dehydrogenase, propanol-preferring: E8M01_05695.
- cis-3-Chloroallyl aldehyde => cis-3-Chloroacrylic acid. cis-3-Chloroallyl aldehyde + H2O <=> cis-3-Chloroacrylic acid + 2 H+ (R05238, EC 1.2.1.3). Catalysed by aldehyde dehydrogenase (NAD+): E8M01_03920, E8M01_20145, E8M01_24230, E8M01_32790.

This pathway is Chloroalkane and chloroalkene degradation - Phreatobacter stygius.
KEGG pathway pstg00625
Class: Metabolism > Xenobiotics biodegradation and metabolism
